A KEGG organism pathway
Organism: Mannheimia varigena USDA-ARS-USMARC-1312 (Prokaryotes > Bacteria > other Gammaproteobacteria > Mannheimia)
Projected from a reference pathway through KEGG orthologs, so not all of it need apply to this organism.

Reaction sequence 1 (genes listed for only part of it)
Step 1: D-Glyceraldehyde 3-phosphate + Pyruvate <=> 1-Deoxy-D-xylulose 5-phosphate. Pyruvate + D-Glyceraldehyde 3-phosphate <=> 1-Deoxy-D-xylulose 5-phosphate + CO2 (R05636, EC 2.2.1.7). Catalysed by 1-deoxy-D-xylulose-5-phosphate synthase: X874_15210.
Step 2: 1-Deoxy-D-xylulose 5-phosphate => 2-C-Methyl-D-erythritol 4-phosphate. 2-C-Methyl-D-erythritol 4-phosphate + NADP+ <=> 1-Deoxy-D-xylulose 5-phosphate + NADPH + H+ (R05688, EC 1.1.1.267). Catalysed by 1-deoxy-D-xylulose-5-phosphate reductoisomerase: X874_12710.
Step 3: 2-C-Methyl-D-erythritol 4-phosphate => 4-(Cytidine 5'-diphospho)-2-C-methyl-D-erythritol. 2-C-Methyl-D-erythritol 4-phosphate + CTP <=> 4-(Cytidine 5'-diphospho)-2-C-methyl-D-erythritol + Diphosphate (R05633, EC 2.7.7.60). Catalysed by 2-C-methyl-D-erythritol 4-phosphate cytidylyltransferase: X874_8490.
Step 4: 4-(Cytidine 5'-diphospho)-2-C-methyl-D-erythritol => 2-Phospho-4-(cytidine 5'-diphospho)-2-C-methyl-D-erythritol. 4-(Cytidine 5'-diphospho)-2-C-methyl-D-erythritol + ATP <=> 2-Phospho-4-(cytidine 5'-diphospho)-2-C-methyl-D-erythritol + ADP (R05634, EC 2.7.1.148). Catalysed by 4-diphosphocytidyl-2-C-methyl-D-erythritol kinase: X874_8660.
Step 5: 2-Phospho-4-(cytidine 5'-diphospho)-2-C-methyl-D-erythritol => 2-C-Methyl-D-erythritol 2,4-cyclodiphosphate. 2-Phospho-4-(cytidine 5'-diphospho)-2-C-methyl-D-erythritol <=> 2-C-Methyl-D-erythritol 2,4-cyclodiphosphate + CMP (R05637, EC 4.6.1.12). Catalysed by 2-C-methyl-D-erythritol 2,4-cyclodiphosphate synthase: X874_8480.
Step 6: 2-C-Methyl-D-erythritol 2,4-cyclodiphosphate => 1-Hydroxy-2-methyl-2-butenyl 4-diphosphate. 2-C-Methyl-D-erythritol 2,4-cyclodiphosphate + 2 Reduced ferredoxin <=> 1-Hydroxy-2-methyl-2-butenyl 4-diphosphate + H2O + 2 Oxidized ferredoxin (R08689, EC 1.17.7.1). Catalysed by (E)-4-hydroxy-3-methylbut-2-enyl-diphosphate synthase: X874_15740. Alternatively: 1-Hydroxy-2-methyl-2-butenyl 4-diphosphate + H2O + Oxidized flavodoxin <=> 2-C-Methyl-D-erythritol 2,4-cyclodiphosphate + Reduced flavodoxin (R10859, EC 1.17.7.3). Catalysed by (E)-4-hydroxy-3-methylbut-2-enyl-diphosphate synthase: X874_15740.
Step 7: 1-Hydroxy-2-methyl-2-butenyl 4-diphosphate => Isopentenyl diphosphate. 1-Hydroxy-2-methyl-2-butenyl 4-diphosphate + 2 Reduced ferredoxin + 2 H+ <=> Isopentenyl diphosphate + 2 Oxidized ferredoxin + H2O (R05884, EC 1.17.7.4). Catalysed by 4-hydroxy-3-methylbut-2-en-1-yl diphosphate reductase: X874_18780.
Step 8: Isopentenyl diphosphate <=> Dimethylallyl diphosphate. Reaction R01123. No gene is listed for this step.

Reaction sequence 2 (genes listed for only part of it)
Step 1: Dimethylallyl diphosphate + Isopentenyl diphosphate => Geranyl diphosphate. Dimethylallyl diphosphate + Isopentenyl diphosphate <=> Diphosphate + Geranyl diphosphate (R01658, EC 2.5.1.1). Catalysed by farnesyl diphosphate synthase: X874_12240.
Step 2: Geranyl diphosphate + Isopentenyl diphosphate => trans,trans-Farnesyl diphosphate. Geranyl diphosphate + Isopentenyl diphosphate <=> Diphosphate + trans,trans-Farnesyl diphosphate (R02003, EC 2.5.1.10). Catalysed by farnesyl diphosphate synthase: X874_12240.
Step 3: trans,trans-Farnesyl diphosphate + Isopentenyl diphosphate => Geranylgeranyl diphosphate. Reaction R02061. No gene is listed for this step.

Further reactions
  Acetyl-CoA <=> Acetoacetyl-CoA. 2 Acetyl-CoA <=> CoA + Acetoacetyl-CoA (R00238, EC 2.3.1.9). Catalysed by acetyl-CoA C-acetyltransferase: X874_7080.
  trans-Anhydromevalonate 5-phosphate => Isopentenyl phosphate. trans-Anhydromevalonate 5-phosphate <=> Isopentenyl phosphate + CO2 (R12895, EC 4.1.1.126). Catalysed by flavin prenyltransferase: X874_10430.
  1-Hydroxy-2-methyl-2-butenyl 4-diphosphate => Dimethylallyl diphosphate. Dimethylallyl diphosphate + 2 Oxidized ferredoxin + H2O <=> 1-Hydroxy-2-methyl-2-butenyl 4-diphosphate + 2 Reduced ferredoxin + 2 H+ (R08210, EC 1.17.7.4). Catalysed by 4-hydroxy-3-methylbut-2-en-1-yl diphosphate reductase: X874_18780.
  trans,trans-Farnesyl diphosphate => di-trans,poly-cis-Undecaprenyl diphosphate. trans,trans-Farnesyl diphosphate + 8 Isopentenyl diphosphate <=> di-trans,poly-cis-Undecaprenyl diphosphate + 8 Diphosphate (R06447, EC 2.5.1.31). Catalysed by undecaprenyl diphosphate synthase: X874_8400.
  trans,trans-Farnesyl diphosphate => all-trans-Octaprenyl diphosphate. trans,trans-Farnesyl diphosphate + 5 Isopentenyl diphosphate <=> all-trans-Octaprenyl diphosphate + 5 Diphosphate (R09248, EC 2.5.1.90). Catalysed by octaprenyl-diphosphate synthase: X874_17760.

This pathway is Terpenoid backbone biosynthesis - Mannheimia varigena USDA-ARS-USMARC-1312.
KEGG pathway mvg00900
Class: Metabolism > Metabolism of terpenoids and polyketides

Terpenoids, also known as isoprenoids, are a large class of natural products consisting of isoprene (C5) units. There are two biosynthetic pathways, the mevalonate pathway and the non-mevalonate pathway or the MEP/DOXP pathway, for the terpenoid building blocks: isopentenyl diphosphate (IPP) and dimethylallyl diphosphate (DMAPP). The action of prenyltransferases then generates higher-order building blocks: geranyl diphosphate (GPP), farsenyl diphosphate (FPP), and geranylgeranyl diphosphate (GGPP), which are the precursors of monoterpenoids (C10), sesquiterpenoids (C15), and diterpenoids (C20), respectively. Condensation of these building blocks gives rise to the precursors of sterols (C30) and carotenoids (C40). The MEP/DOXP pathway is absent in higher animals and fungi, but in green plants the MEP/DOXP and mevalonate pathways co-exist in separate cellular compartments. The MEP/DOXP pathway, operating in the plastids, is responsible for the formation of essential oil monoterpenes and linalyl acetate, some sesquiterpenes, diterpenes, and carotenoids and phytol. The mevalonate pathway, operating in the cytosol, gives rise to triterpenes, sterols, and most sesquiterpenes.
